Nicotinate and nicotinamide metabolism in Pyrococcus yayanosii CH1
Subsystem of KBase model GCF_000215995.1, a genome-scale metabolic model of Pyrococcus yayanosii CH1. It holds 9 reactions and 8 genes.
The model file names no subsystems; reactions are grouped by the subsystem or pathway that their identifiers have in BiGG, VMH, KEGG or MetaCyc, so a group may be only a fragment of its pathway.

1. Nicotinamide amidohydrolase (rxn00938_c0), EC 3.5.1.19, 3.5.1.4
   H2O + Nicotinamide => NH3 + Niacin  (cytosol)
   Genes: PYCH_RS02255

2. Nicotinate D-ribonucleotide:diphosphate phosphoribosyltransferase (rxn01265_c0), EC 2.4.2.11
   PPi + Nicotinate ribonucleotide <=> PRPP + Niacin  (cytosol)
   Genes: PYCH_RS06890

3. Nicotinate-nucleotide:pyrophosphate phosphoribosyltransferase (carboxylating) (rxn02402_c0), EC 2.4.2.19
   H+ + PRPP + Quinolinate => CO2 + PPi + Nicotinate ribonucleotide  (cytosol)
   Genes: nadC [PYCH_RS06245]

4. ATP:nicotinamide-nucleotide adenylyltransferase (rxn02155_c0), EC 2.7.7.1, 2.7.7.18
   ATP + Nicotinate ribonucleotide => PPi + Deamido-NAD  (cytosol)

5. deamido-NAD+:ammonia ligase (AMP-forming) (rxn00138_c0), EC 6.3.1.5, 6.3.5.1
   ATP + NH3 + Deamido-NAD => NAD + PPi + AMP + 2 H+  (cytosol)
   Genes: PYCH_RS07990

6. ATP:nicotinamide-nucleotide adenylyltransferase (rxn00105_c0), EC 2.7.7.1, 2.7.7.18
   ATP + Nicotinamide ribonucleotide <=> NAD + PPi  (cytosol)
   Genes: PYCH_RS09195

7. ATP:NAD+ 2'-phosphotransferase (rxn00077_c0), EC 2.7.1.23
   ATP + NAD <=> NADP + ADP + H+  (cytosol)
   Genes: PYCH_RS01260

8. L-aspartate:oxygen oxidoreductase (rxn00338_c0), EC 1.4.3.16
   O2 + L-Aspartate => H2O2 + H+ + Iminoaspartate  (cytosol)
   Genes: PYCH_RS08570

9. glycerone phosphate:iminosuccinate alkyltransferase (cyclizing) (rxn02988_c0), EC 2.5.1.72
   Glycerone-phosphate + Iminoaspartate => 2 H2O + Phosphate + Quinolinate  (cytosol)
   Genes: nadA [PYCH_RS06240]

Genes: nadA, nadC, PYCH_RS02255, PYCH_RS09195, PYCH_RS06890, PYCH_RS01260, PYCH_RS08570, PYCH_RS07990